# Aminoacyl-tRNA biosynthesis - Arcanobacterium phocisimile
KEGG pathway apho00970
Organism: Arcanobacterium phocisimile (Prokaryotes > Bacteria > Actinomycetota > Arcanobacterium)
Projected from a reference pathway through KEGG orthologs, so not all of it need apply to this organism.
Class: Genetic Information Processing > Translation

Reactions:
- L-Asparaginyl-tRNA(Asn) => L-Aspartyl-tRNA(Asn). L-Asparaginyl-tRNA(Asn) + L-Glutamate + Orthophosphate + ADP <=> L-Aspartyl-tRNA(Asn) + L-Glutamine + ATP + H2O (R04212, EC 6.3.5.6). Catalysed by aspartyl-tRNA(Asn)/glutamyl-tRNA(Gln) amidotransferase subunit A: gatA (JTE88_02180); aspartyl-tRNA(Asn)/glutamyl-tRNA(Gln) amidotransferase subunit B: gatB (JTE88_02185); aspartyl-tRNA(Asn)/glutamyl-tRNA(Gln) amidotransferase subunit C: gatC (JTE88_02175).
- Glutaminyl-tRNA => L-Glutamyl-tRNA(Gln). Glutaminyl-tRNA + L-Glutamate + Orthophosphate + ADP <=> L-Glutamyl-tRNA(Gln) + L-Glutamine + ATP + H2O (R03905, EC 6.3.5.7). Catalysed by aspartyl-tRNA(Asn)/glutamyl-tRNA(Gln) amidotransferase subunit A: gatA; aspartyl-tRNA(Asn)/glutamyl-tRNA(Gln) amidotransferase subunit B: gatB; aspartyl-tRNA(Asn)/glutamyl-tRNA(Gln) amidotransferase subunit C: gatC.
- L-Glutamate => L-Glutamyl-tRNA(Glu). tRNA(Glu) + L-Glutamate + ATP <=> L-Glutamyl-tRNA(Glu) + Diphosphate + AMP (R05578, EC 6.1.1.17). Catalysed by glutamyl-tRNA synthetase: gluQRS (JTE88_00850), JTE88_05590.

Other genes on the map:
- JTE88_00045: tRNA-Ala [K14218]
- JTE88_05385: tRNA-Ala [K14218]
- JTE88_05395: tRNA-Ala [K14218]
- JTE88_01720: tRNA-Arg [K14219]
- JTE88_02315: tRNA-Arg [K14219]
- JTE88_07965: tRNA-Arg [K14219]
- JTE88_08755: tRNA-Arg [K14219]
- JTE88_03475: tRNA-Asn [K14220]
- JTE88_01085: tRNA-Asp [K14221]
- JTE88_01095: tRNA-Asp [K14221]
- JTE88_04065: tRNA-Cys [K14222]
- JTE88_05585: tRNA-Gln [K14223]
- JTE88_07795: tRNA-Gln [K14223]
- JTE88_01100: tRNA-Glu [K14224]
- JTE88_05575: tRNA-Glu [K14224]
- JTE88_05580: tRNA-Glu [K14224]
- JTE88_02610: tRNA-Gly [K14225]
- JTE88_02680: tRNA-Gly [K14225]
- JTE88_04060: tRNA-Gly [K14225]
- JTE88_04075: tRNA-Gly [K14225]
- JTE88_02305: tRNA-His [K14226]
- JTE88_00040: tRNA-Ile [K14227]
- JTE88_00450: tRNA-Leu [K14228]
- JTE88_04590: tRNA-Leu [K14228]
- JTE88_04665: tRNA-Leu [K14228]
- JTE88_05625: tRNA-Leu [K14228]
- JTE88_07720: tRNA-Leu [K14228]
- JTE88_01130: tRNA-Lys [K14229]
- JTE88_02285: tRNA-Lys [K14229]
- JTE88_02290: tRNA-Lys [K14229]
- JTE88_02065: tRNA-Met [K14230]
- JTE88_03450: tRNA-Ile [K14230]
- JTE88_07150: tRNA-Met [K14230]
- JTE88_01090: tRNA-Phe [K14231]
- JTE88_02685: tRNA-Pro [K14232]
- JTE88_04390: tRNA-Pro [K14232]
- JTE88_08500: tRNA-Pro [K14232]
- JTE88_08140: tRNA-Ser [K14233]
- JTE88_08620: tRNA-Ser [K14233]
- JTE88_08675: tRNA-Ser [K14233]
- JTE88_08680: tRNA-Ser [K14233]
- JTE88_07155: tRNA-Thr [K14234]
- JTE88_08100: tRNA-Thr [K14234]
- JTE88_08375: tRNA-Thr [K14234]
- JTE88_07105: tRNA-Trp [K14235]
- JTE88_07160: tRNA-Tyr [K14236]
- JTE88_03595: tRNA-Val [K14237]
- JTE88_04055: tRNA-Val [K14237]
- JTE88_04070: tRNA-Val [K14237]
- JTE88_04080: tRNA-Val [K14237]
